Organism: Haliovirga abyssi IC12, genome GCF_030295325.1 (Fusobacteriota); 6 of 13 orthologous groups of one pathway present.

- PanB, Ketopantoate hydroxymethyltransferase (COG0413; EC 2.1.2.11): RDY08_RS00895 (WP_307904562.1, 271 aa)
- PanD, Aspartate 1-decarboxylase (COG0853; EC 4.1.1.11): RDY08_RS09390 (WP_307904146.1, 119 aa)
- PanC, Pantothenate synthetase (pantoate--beta-alanine ligase, AMP-forming) (COG0414; EC 6.3.2.1): RDY08_RS02340 (WP_307904817.1, 282 aa)
- CoaBC, Phosphopantothenoylcysteine synthetase (COG0452; EC 4.1.1.36;EC 6.3.2.5): RDY08_RS09395 (WP_307904148.1, 394 aa)
- CoaD, Phosphopantetheine adenylyltransferase (COG0669; EC 2.7.7.3): RDY08_RS04915 (WP_307905320.1, 165 aa)
- CoaE, Dephospho-CoA kinase (COG0237; EC 2.7.1.24): RDY08_RS03055 (WP_307904954.1, 194 aa)
Not found in this genome: PanE (COG1893), GadA (COG0076), aPPS (COG1701), CoaA (COG1072), PanK (COG5146), PoK (COG1829), CAB4 (COG1019)

Pathway or system: Pantothenate/CoA biosynthesis.
